One subsystem of EMBL GEMs Aliifodinibius roseus DSM 21986, a genome-scale metabolic model of Aliifodinibius roseus DSM 21986: 6 reactions and 9 genes.
The model file names no subsystems; reactions are grouped by the subsystem or pathway that their identifiers have in BiGG, VMH, KEGG or MetaCyc, so a group may be only a fragment of its pathway.

- L-Alanine ⇌ D-Alanine in the cytosol. Alanine racemase (EC 5.1.1.1), encoded by WP_073059303.1 or WP_073059350.1 or WP_073066733.1.
- 2-Oxoglutarate + L-Alanine ⇌ L-Glutamate + Pyruvate in the cytosol. L-alanine transaminase (EC 2.6.1.2), encoded by WP_073061078.1.
- 2-Oxoglutarate + L-Aspartate ⇌ L-Glutamate + Oxaloacetate in the cytosol. Aspartate transaminase (EC 2.6.1.1), encoded by WP_073058991.1 or WP_073067395.1.
- 4-Phospho-L-aspartate + H+ + NADPH → L-Aspartate 4-semialdehyde + NADP+ + Phosphate in the cytosol. Aspartate semialdehyde dehydrogenase  irreversible (EC 1.2.1.11), encoded by WP_073060626.1.
- L-Asparagine + H2O → L-Aspartate + Ammonium in the cytosol. L-asparaginase (EC 3.5.1.38), encoded by WP_073064791.1.
- L-Aspartate + H2O + O2 → Hydrogen peroxide + Ammonium + Oxaloacetate in the cytosol. L-aspartate oxidase (EC 1.4.3.2), encoded by WP_073063810.1.

Subsystem: Alanine and Aspartate Metabolism